EMBL GEMs Nonlabens ulvanivorans PLR: Folate Metabolism
Organism: Nonlabens ulvanivorans PLR
10 reactions and 6 genes.
The model file names no subsystems; reactions are grouped by the subsystem or pathway that their identifiers have in BiGG, VMH, KEGG or MetaCyc, so a group may be only a fragment of its pathway.

- ATP + Formate + 5,6,7,8-Tetrahydrofolate -> 10-Formyltetrahydrofolate + ADP + Phosphate in the cytosol. Formate-tetrahydrofolate ligase (EC 6.3.4.3), encoded by WP_036579514.1.
- H2O + 5,10-Methenyltetrahydrofolate <-> 10-Formyltetrahydrofolate + H+ in the cytosol. Methenyltetrahydrofolate cyclohydrolase (EC 3.5.4.9), encoded by WP_036579514.1.
- Glycolaldehyde + H2O + NAD+ -> Glycolate + 2 H+ + NADH in the cytosol. Glycolaldehyde dehydrogenase (EC 1.2.1.21), encoded by WP_036585037.1.
- ATP + 2 Amino 4 hydroxy 6 hydroxymethyl 7 8 dihydropteridine -> AMP + H+ + 2 Amino 4 hydroxy 6 hydroxymethyl 7 8 dihydropteridine diphosphate in the cytosol. 2-amino-4-hydroxy-6-hydroxymethyldihydropteridine diphosphokinase, no gene assigned.
- 4-Aminobenzoate + 2 Amino 4 hydroxy 6 hydroxymethyl 7 8 dihydropteridine diphosphate -> Dihydropteroate + Diphosphate in the cytosol. Dihydropteroate synthase (EC 2.5.1.15), encoded by WP_036581848.1.
- 5,10-Methylenetetrahydrofolate + NADP+ <-> 5,10-Methenyltetrahydrofolate + NADPH in the cytosol. Methylenetetrahydrofolate dehydrogenase (NADP) (EC 1.5.1.5), encoded by WP_036579514.1.
- H2O + 5,10-Methenyltetrahydrofolate -> 5-Formyltetrahydrofolate + H+ in the cytosol. Tetrahydrofolate aminomethyltransferase (EC 2.1.2.10), encoded by WP_036584672.1.
- 5-Formyltetrahydrofolate + H+ -> H2O + 5,10-Methenyltetrahydrofolate in the cytosol. Aminomethyltransferase (EC 2.1.2.10), encoded by WP_036582714.1.
- 7,8-Dihydrofolate + NADP+ <-> NADPH + Folate in the cytosol. Dihydrofolate reductase, encoded by WP_036583855.1.
- NADPH + Folate -> 7,8-Dihydrofolate + NADP+ in the cytosol. Folate reductase (EC 1.5.1.3), encoded by WP_036583855.1.